Organism: Oryza sativa Japonica Group
Source: MapMan bin assignment (MapMan store resource 541)

Glutamate group biosynthesis (43):
LOC4330515, LOC4342620, LOC4332184, LOC4330474, LOC4343164, LOC4324757, LOC4326627, LOC4351847, LOC4333560, LOC4343745, LOC9270806, LOC9269231, LOC4337697, LOC4339758, LOC4324718, LOC4326346, LOC4345787, LOC4337007, LOC4324989, LOC_Os03g54230, LOC4333458, LOC4348992, LOC4342166, LOC4325755, LOC4332296,
LOC4324853, LOC4330482, LOC4330205, LOC4333554, P5CS1, LOC4331530, LOC4348621, LOC4332596, LOC4336590, LOC4333177, LOC4330380, LOC4335977, LOC4335973, LOC9267032, LOC4324282, LOC4333932, LOC4324261, LOC4332434

Aspartate group biosynthesis (61):
- ARD (acireductone dioxygenase I)
- HSFA2D (Heat stress transcription factor A-2d)
- LOC107276080 (methylthioribose kinase 2-like)
- LOC107276095 (acireductone dioxygenase 3)
- LOC107276273 (probable cystathionine gamma-synthase 2)
- LOC4324713 (homocysteine S-methyltransferase 4)
- LOC4325375 (ketol-acid reductoisomerase, chloroplastic-like)
- LOC4325651 (threonine synthase, chloroplastic)
- LOC4326460 (probable bifunctional methylthioribulose-1-phosphate dehydratase/enolase-phosphatase E1)
- LOC4326958 (aspartokinase 2, chloroplastic)
- LOC4329224 (probable 4-hydroxy-tetrahydrodipicolinate reductase 1, chloroplastic)
- LOC4329234 (probable diaminopimelate decarboxylase, chloroplastic)
- LOC4329450 (acetolactate synthase 1, chloroplastic-like)
- LOC4331255 (homoserine kinase)
- LOC4331322
- LOC4331798 (omega-amidase, chloroplastic)
- LOC4332095 (homocysteine S-methyltransferase 1)
- LOC4332151 (branched-chain-amino-acid aminotransferase 5, chloroplastic)
- LOC4332231 (probable 4-hydroxy-tetrahydrodipicolinate reductase 2, chloroplastic)
- LOC4332506 (asparagine synthetase [glutamine-hydrolyzing] 1-like)
- LOC4332563 (probable LL-diaminopimelate aminotransferase, chloroplastic)
- LOC4332956 (cystathionine gamma-synthase 1, chloroplastic)
- LOC4333381 (isoaspartyl peptidase/L-asparaginase 1)
- LOC4334188 (uncharacterized LOC4334188)
- LOC4334794 (aspartokinase 1, chloroplastic)
- LOC4335317 (4-hydroxy-tetrahydrodipicolinate synthase 1, chloroplastic)
- LOC4335672 (probable acetolactate synthase 2, chloroplastic)
- LOC4336645 (branched-chain-amino-acid aminotransferase 5, chloroplastic)
- LOC4336734 (4-hydroxy-tetrahydrodipicolinate synthase 1, chloroplastic)
- LOC4337229 (probable isoaspartyl peptidase/L-asparaginase 2)
- LOC4337347 (methylthioribose kinase 1-like)
- LOC4337554 (methionine S-methyltransferase)
- LOC4339521 (threonine synthase, chloroplastic)
- LOC4339583 (branched-chain-amino-acid aminotransferase 5, chloroplastic)
- LOC4339677 (ketol-acid reductoisomerase, chloroplastic-like)
- LOC4339898 (5'-methylthioadenosine/S-adenosylhomocysteine nucleosidase 2)
- LOC4340283 (cystathionine beta-lyase, chloroplastic)
- LOC4340706 (asparagine synthetase [glutamine-hydrolyzing] 2-like)
- LOC4342980 (aspartokinase 2, chloroplastic)
- LOC4343379 (reactive Intermediate Deaminase A, chloroplastic)
- LOC4345328 (bifunctional aspartokinase/homoserine dehydrogenase 1, chloroplastic)
- LOC4345962 (serine--glyoxylate aminotransferase)
- LOC4346318 (dihydroxy-acid dehydratase, chloroplastic)
- LOC4346642 (bifunctional aspartokinase/homoserine dehydrogenase 2, chloroplastic)
- LOC4348560 (probable cystathionine gamma-synthase 2)
- LOC4348561 (probable cystathionine gamma-synthase 2)
- LOC4348647 (1,2-dihydroxy-3-keto-5-methylthiopentene dioxygenase 4-like)
- LOC4348656 (homocysteine S-methyltransferase 2)
- LOC4349123 (methionine gamma-lyase)
- LOC4350083 (methylthioribose-1-phosphate isomerase-like)
- LOC4350218 (acetolactate synthase small subunit 1, chloroplastic)
- LOC4350524 (probable bifunctional methylthioribulose-1-phosphate dehydratase/enolase-phosphatase E1)
- LOC4352747 (homocysteine S-methyltransferase 2)
- LOC4352832 (5-methyltetrahydropteroyltriglutamate--homocysteine methyltransferase 1-like)
- LOC4352833 (5-methyltetrahydropteroyltriglutamate--homocysteine methyltransferase 2-like)
- LOC_Os02g39570
- LOC_Os04g31960
- LOC_Os06g10420
- LOC_Os06g13450
- LOC_Os10g40200
- LOC_Os12g37960

Pyruvate group biosynthesis (24):
LOC4325375, LOC4328147, LOC4329450, LOC4330192, LOC4331322, LOC4332151, LOC4333613, LOC4335672, LOC4336645, LOC4339583, LOC4339677, LOC4343916, LOC4345801, LOC4346318, LOC4347138, LOC4347246, LOC4348524, LOC4348525, LOC4349745, LOC4350218, LOC4351460, LOC_Os02g39570, LOC_Os04g31960, LOC_Os10g40200

Serine group biosynthesis (17):
LOC136351080, LOC4324655, LOC4324773, LOC4331528, LOC4331861, LOC4331941, LOC4334101, LOC4337230, LOC4338868, LOC4339425, LOC4341713, LOC4345710, LOC4350964, LOC4352058, LOC4352281, LOC4352839, LOC9270715

Shikimate group biosynthesis (47):
- LOC4332286 (chorismate synthase 2, chloroplastic)
- LOC4334427 (indole-3-glycerol phosphate lyase, chloroplastic)
- LOC4323942 (uncharacterized LOC4323942)
- LOC4345690 (chorismate mutase 2, cytosolic)
- LOC4334640 (anthranilate synthase alpha subunit 1, chloroplastic-like)
- LOC9268807 (tryptophan synthase alpha chain)
- LOC4349157 (arogenate dehydratase/prephenate dehydratase 6, chloroplastic)
- LOC4325446 (bifunctional 3-dehydroquinate dehydratase/shikimate dehydrogenase, chloroplastic)
- LOC4333918 (anthranilate synthase beta subunit 2, chloroplastic-like)
- LOC4336076 (anthranilate synthase beta subunit 1, chloroplastic-like)
- LOC4336102 (indole-3-glycerol phosphate synthase, chloroplastic)
- LOC4326439 (probable inactive shikimate kinase like 1, chloroplastic)
- LOC4342571 (tryptophan synthase alpha chain)
- LOC4345872 (phospho-2-dehydro-3-deoxyheptonate aldolase 1, chloroplastic-like)
- LOC4343946 (phospho-2-dehydro-3-deoxyheptonate aldolase 2, chloroplastic-like)
- LOC4346529 (uncharacterized LOC4346529)
- LOC4340547 (shikimate kinase 2, chloroplastic-like)
- LOC4337165 (shikimate kinase 3, chloroplastic-like)
- LOC107277437 (arogenate dehydrogenase 2, chloroplastic)
- LOC4347875 (arogenate dehydratase 3)
- LOC4331468 (anthranilate phosphoribosyltransferase, chloroplastic)
- LOC4328957 (N-(5'-phosphoribosyl)anthranilate isomerase 1, chloroplastic)
- LOC4342026 (arogenate dehydrogenase 2, chloroplastic)
- LOC4326889 (chorismate mutase 1, chloroplastic)
- LOC4334425 (tryptophan synthase alpha chain)
- LOC107277198 (uncharacterized LOC107277198)
- LOC4340026 (3-phosphoshikimate 1-carboxyvinyltransferase 2)
- LOC4332477 (arogenate dehydratase 2)
- LOC9268104 (arogenate dehydratase/prephenate dehydratase 1, chloroplastic)
- LOC4344396 (arogenate dehydratase/prephenate dehydratase 2, chloroplastic)
- LOC4341232 (arogenate dehydrogenase 2, chloroplastic)
- LOC4352624 (chorismate mutase 1, chloroplastic)
- LOC4324941 (bifunctional aspartate aminotransferase and glutamate/aspartate-prephenate aminotransferase)
- LOC_Os04g55780
- LOC4333014 (phospho-2-dehydro-3-deoxyheptonate aldolase 1, chloroplastic-like)
- LOC4325444 (bifunctional 3-dehydroquinate dehydratase/shikimate dehydrogenase, chloroplastic)
- LOC4347717 (3-dehydroquinate synthase, chloroplastic)
- LOC4335756 (arogenate dehydratase/prephenate dehydratase 6, chloroplastic)
- LOC9270552 (indole-3-glycerol phosphate lyase, chloroplastic)
- LOC4349410 (phospho-2-dehydro-3-deoxyheptonate aldolase 2, chloroplastic)
- LOC4328508 (chorismate mutase 2, cytosolic)
- LOC4344612 (tryptophan synthase beta chain 1)
- LOC4352411 (bifunctional 3-dehydroquinate dehydratase/shikimate dehydrogenase, chloroplastic)
- ASA2 (anthranilate synthase alpha subunit 2, chloroplastic-like)
- LOC4345257 (indole-3-glycerol phosphate synthase, chloroplastic)
- LOC4347877 (arogenate dehydratase 3)
- LOC4330732 (shikimate kinase 1, chloroplastic-like)

Degradation (71):
- chrsy.fgenesh.mrna.49
- LOC4323866 (aromatic aminotransferase ISS1)
- LOC4325155 (putative L-cysteine desulfhydrase 1)
- LOC4325157 (putative L-cysteine desulfhydrase 2)
- LOC4325604 (tyrosine decarboxylase-like)
- LOC4326266 (uncharacterized LOC4326266)
- LOC4326312 (glyoxylate/succinic semialdehyde reductase 2, chloroplastic)
- LOC4326319 (persulfide dioxygenase ETHE1 homolog, mitochondrial)
- LOC4326980 (dihydrolipoyl dehydrogenase 1, mitochondrial)
- LOC4327289 (lipoamide acyltransferase component of branched-chain alpha-keto acid dehydrogenase complex, mitochondrial)
- LOC4328053 (probable gamma-aminobutyrate transaminase 4)
- LOC4328418 (thiosulfate/3-mercaptopyruvate sulfurtransferase 1, mitochondrial)
- LOC4328424 (urease accessory protein F)
- LOC4328450 (urease accessory protein D-like)
- LOC4328618 (fumarylacetoacetase-like)
- LOC4329098 (tyrosine aminotransferase)
- LOC4329101 (nicotianamine aminotransferase 1-like)
- LOC4329690 (glyoxylate/succinic semialdehyde reductase 1)
- LOC4329692 (glutathione S-transferase zeta class)
- LOC4330183 (probable enoyl-CoA hydratase 2, mitochondrial)
- LOC4330184 (probable enoyl-CoA hydratase 2, mitochondrial)
- LOC4330940 (alpha-aminoadipic semialdehyde synthase)
- LOC4331322
- LOC4332151 (branched-chain-amino-acid aminotransferase 5, chloroplastic)
- LOC4333898 (threonine dehydratase 1 biosynthetic, chloroplastic)
- LOC4334698 (electron transfer flavoprotein subunit alpha, mitochondrial-like)
- LOC4334912 (arginase 1, mitochondrial-like)
- LOC4335102 (electron transfer flavoprotein subunit beta, mitochondrial-like)
- LOC4336402 (low-specificity L-threonine aldolase 1)
- LOC4336645 (branched-chain-amino-acid aminotransferase 5, chloroplastic)
- LOC4336982 (probable gamma-aminobutyrate transaminase 2, mitochondrial)
- LOC4336983 (gamma-aminobutyrate transaminase 1, mitochondrial-like)
- LOC4337676 (isovaleryl-CoA dehydrogenase, mitochondrial-like)
- LOC4337881 (dihydrolipoyl dehydrogenase, mitochondrial)
- LOC4339281 (tyrosine decarboxylase-like)
- LOC4339583 (branched-chain-amino-acid aminotransferase 5, chloroplastic)
- LOC4339627 (urease accessory protein G-like)
- LOC4339844 (homogentisate 1,2-dioxygenase-like)
- LOC4340970 (nicotianamine aminotransferase 1-like)
- LOC4342508 (2-oxoisovalerate dehydrogenase subunit beta 1, mitochondrial)
- LOC4342598 (probable D-2-hydroxyglutarate dehydrogenase, mitochondrial)
- LOC4342610 (methylmalonate-semialdehyde dehydrogenase [acylating], mitochondrial)
- LOC4343080 (tyrosine decarboxylase)
- LOC4344636 (tryptophan decarboxylase 1-like)
- LOC4344637 (tryptophan decarboxylase 1-like)
- LOC4344928 (probable gamma-aminobutyrate transaminase 3, mitochondrial)
- LOC4345605 (methylcrotonoyl-CoA carboxylase beta chain, mitochondrial)
- LOC4347172 (aldehyde dehydrogenase family 7 member A1)
- LOC4348505 (tyrosine decarboxylase-like)
- LOC4348564 (tyrosine decarboxylase 1)
- LOC4348829 (2-oxoadipate dioxygenase/decarboxylase, chloroplastic/amyloplastic-like)
- LOC4348870 (cyanate hydratase-like)
- LOC4349116 (electron transfer flavoprotein-ubiquinone oxidoreductase, mitochondrial-like)
- LOC4349123 (methionine gamma-lyase)
- LOC4349318 (proline dehydrogenase 2, mitochondrial)
- LOC4349718 (uncharacterized LOC4349718)
- LOC4350712 (nicotianamine aminotransferase 1-like)
- LOC4351017 (nicotianamine aminotransferase 1-like)
- LOC4351434 (uncharacterized LOC4351434)
- LOC4351684 (2-oxoisovalerate dehydrogenase subunit alpha 2, mitochondrial)
- LOC4351775 (glutathione S-transferase)
- LOC4351776 (glutathione S-transferase)
- LOC4351929 (3-hydroxyisobutyryl-CoA hydrolase 1)
- LOC4352741 (methylcrotonoyl-CoA carboxylase subunit alpha, mitochondrial-like)
- LOC4352752 (thiosulfate/3-mercaptopyruvate sulfurtransferase 2)
- LOC9266826 (glutathione S-transferase zeta class)
- LOC9267109 (succinate-semialdehyde dehydrogenase, mitochondrial-like)
- LOC9267778 (nicotianamine aminotransferase A)
- LOC9268115 (probable 3-hydroxyisobutyrate dehydrogenase, mitochondrial)
- LOC_Os06g04630
- LOC_Os10g40200

Racemization (3):
LOC4336624, LOC4333184, LOC4324375

MapMan bin: Amino acid metabolism
Identifier: 4
Child terms with annotated genes: Amino acid metabolism > glutamate group amino acid biosynthesis (43); Amino acid metabolism > aspartate group amino acid biosynthesis (61); Amino acid metabolism > pyruvate group amino acid biosynthesis (24); Amino acid metabolism > serine group amino acid biosynthesis (17); Amino acid metabolism > shikimate group amino acid biosynthesis (47); Amino acid metabolism > amino acid degradation (71); Amino acid metabolism > amino acid racemization (3)
